Organism: Tenebrio molitor. Proteins placed by automatic annotation (unreviewed entries).

Member: purine-nucleoside phosphorylase (EC 2.4.2.1). Genes: GEV33_009308 (A0A8J6HGZ9), GEV33_001287 (A0A8J6HVB1), GEV33_000502 (A0A8J6HX04)
  guanosine + phosphate = alpha-D-ribose 1-phosphate + guanine [RHEA:13233]
  inosine + phosphate = alpha-D-ribose 1-phosphate + hypoxanthine [RHEA:27646]
  2'-deoxyinosine + phosphate = 2-deoxy-alpha-D-ribose 1-phosphate + hypoxanthine [RHEA:27750]
  2'-deoxyguanosine + phosphate = 2-deoxy-alpha-D-ribose 1-phosphate + guanine [RHEA:27738]
Member: purine-nucleoside phosphorylase (EC 2.4.2.1). Genes: GEV33_009725 (A0A8J6LAK4), GEV33_009724 (A0A8J6LH39)
  inosine + phosphate = alpha-D-ribose 1-phosphate + hypoxanthine [RHEA:27646]
  guanosine + phosphate = alpha-D-ribose 1-phosphate + guanine [RHEA:13233]
  2'-deoxyguanosine + phosphate = 2-deoxy-alpha-D-ribose 1-phosphate + guanine [RHEA:27738]
  2'-deoxyinosine + phosphate = 2-deoxy-alpha-D-ribose 1-phosphate + hypoxanthine [RHEA:27750]

Pathway: purine nucleoside salvage (purine metabolism) in Tenebrio molitor.
